Organism: Magnolia biondii
Source: MapMan bin assignment (PLAZA 5.0)

Genes assigned to this bin (28):
MBI06_g39057_MAGBIO, MBI01_g09944_MAGBIO, MBI16_g00844_MAGBIO, MBI16_g42521_MAGBIO, MBI03_g21260_MAGBIO, MBI07_g21927_MAGBIO, MBI04_g38759_MAGBIO, MBI13_g16780_MAGBIO, MBI01_g03569_MAGBIO, MBI07_g20437_MAGBIO, MBI02_g25370_MAGBIO, MBI02_g36662_MAGBIO, MBI09_g25156_MAGBIO, MBI16_g44828_MAGBIO, MBI19_g05287_MAGBIO, MBI03_g27158_MAGBIO, MBI15_g32283_MAGBIO, MBI06_g04696_MAGBIO, MBI08_g45884_MAGBIO, MBI07_g19555_MAGBIO, MBI19_g14523_MAGBIO, MBI04_g08375_MAGBIO, MBI16_g35225_MAGBIO, MBI15_g39420_MAGBIO, MBI06_g35038_MAGBIO,
MBI17_g20224_MAGBIO, MBI13_g00694_MAGBIO, MBI19_g24738_MAGBIO

MapMan bin: Protein modification > phosphorylation > TKL protein kinase superfamily > protein kinase (LRR-III)
Identifier: 18.4.1.3
Parent bin: Protein modification > phosphorylation > TKL protein kinase superfamily
